Organism: Tripterygium wilfordii
Source: MapMan bin assignment (PLAZA 5.0)

Genes assigned to this bin (2):
- TWI53G1709
- TWI09G0463

MapMan bin: Cell cycle organisation > mitosis and meiosis > meiotic recombination > DNA strand exchange > recombinase (DMC1)
Identifier: 13.3.5.4.1
Parent bin: Cell cycle organisation > mitosis and meiosis > meiotic recombination > DNA strand exchange
